Pathway: DNA replication - Megasphaera hexanoica
KEGG pathway mhw03030
Organism: Megasphaera hexanoica (Prokaryotes > Bacteria > other Bacillota > Megasphaera)
Derived from the reference map by orthology, which does not show that the pathway is active here.
Class: Genetic Information Processing > Replication and repair

Genes
  ACT01_02435: exonuclease [K02342; EC 2.7.7.7]
  ACT01_00840: hypothetical protein [K02342; EC 2.7.7.7]
  ACT01_06765: hypothetical protein [K02342; EC 2.7.7.7]
  dnaE (ACT01_06675): DNA polymerase III subunit alpha [K02337; EC 2.7.7.7]
  ACT01_10105: DNA polymerase III subunit alpha [K03763; EC 2.7.7.7]
  ACT01_01835: DNA polymerase III subunit gamma/tau [K02343; EC 2.7.7.7]
  ACT01_03185: hypothetical protein [K02341; EC 2.7.7.7]
  ACT01_10115: DNA polymerase III subunit delta [K02340; EC 2.7.7.7]
  ACT01_01960: DNA polymerase III subunit beta [K02338; EC 2.7.7.7]
  ACT01_03760: replicative DNA helicase [K02314; EC 5.6.2.3]
  ACT01_11145: DNA primase [K02316; EC 2.7.7.101]
  ACT01_02895: single-stranded DNA-binding protein [K03111]
  ACT01_10620: hypothetical protein [K03111]
  ACT01_11515: hypothetical protein [K03111]
  ACT01_11065: ribonuclease H [K03469; EC 3.1.26.4]
  ACT01_10925: ribonuclease HII [K03470; EC 3.1.26.4]
  ACT01_08545: aromatic ring-opening dioxygenase LigA [K01972; EC 6.5.1.2]
